Target: Dbp
Organism: Rattus norvegicus (translated from human by orthology)
Evidence: text mining, prediction, high-throughput screens or automatic expansion of pathway diagrams; not curated as such by hand
Identifier: P16443
Protein name: D site-binding protein

Text-mined or predicted regulation:
- Bhlhe41 represses transcription of Dbp [ExTRI, GEREDB; PMID 14672706, 15066123]
- Zfp263 regulates transcription of Dbp [ENCODE-proximal, PAZAR, DoRothEA confidence D; PMID 19887448]
- Transcription factors without a cited paper, each regulates transcription of Dbp: A0A8I5ZJF5, A6K2T4, Arid2, Bhlhe40, Klf5, Maz, Nfyb, Nrf1, Six5, Sox9, Sp1, Tead2 [ReMap, DoRothEA confidence D]; A0A8I5ZMQ8, E2f4, Egr1, Ets1, Fos, Hnf4a, Mitf, Tfap2c [PAZAR, DoRothEA confidence D]; E2f6, Ep300, Max [ENCODE-proximal]; Usf2 [ARACNe-GTEx, ReMap, DoRothEA confidence C]